Organism: Pseudohoeflea suaedae. Proteins placed by automatic annotation (unreviewed entries).

Member: tRNA (guanine(46)-N(7))-methyltransferase (EC 2.1.1.33). Genes: trmB (E2A64_02460, A0A4R5PM08)
  guanosine(46) in tRNA + S-adenosyl-L-methionine = N(7)-methylguanosine(46) in tRNA + S-adenosyl-L-homocysteine [RHEA:42708]

Pathway: N(7)-methylguanine-tRNA biosynthesis (trna modification) in Pseudohoeflea suaedae.
